Ribosome 50S subunit in Candidatus Roseilinea

Genome GCA_025998955.1 (Chloroflexota); 32 of 33 orthologous groups present.

- RplA, Ribosomal protein L1 (COG0081): KatS3mg053_3394 (BCX05456.1, 237 aa)
- RplB, Ribosomal protein L2 (COG0090): KatS3mg053_0282 (BCX02344.1, 279 aa)
- RplC, Ribosomal protein L3 (COG0087): KatS3mg053_0279 (BCX02341.1, 224 aa)
- RplD, Ribosomal protein L4 (COG0088): KatS3mg053_0280 (BCX02342.1, 205 aa)
- RplE, Ribosomal protein L5 (COG0094): KatS3mg053_0291 (BCX02353.1, 185 aa)
- RplF, Ribosomal protein L6P/L9E (COG0097): KatS3mg053_0294 (BCX02356.1, 186 aa)
- RplI, Ribosomal protein L9 (COG0359): KatS3mg053_3386 (BCX05448.1, 178 aa)
- RplJ, Ribosomal protein L10 (COG0244): KatS3mg053_3393 (BCX05455.1, 177 aa)
- RplK, Ribosomal protein L11 (COG0080): KatS3mg053_3395 (BCX05457.1, 141 aa)
- RplL, Ribosomal protein L7/L12 (COG0222): KatS3mg053_3392 (BCX05454.1, 129 aa)
- RplM, Ribosomal protein L13 (COG0102): KatS3mg053_0308 (BCX02370.1, 150 aa)
- RplN, Ribosomal protein L14 (COG0093): KatS3mg053_0289 (BCX02351.1, 123 aa)
- RplO, Ribosomal protein L15 (COG0200): KatS3mg053_0298 (BCX02360.1, 160 aa)
- RplP, Ribosomal protein L16/L10AE (COG0197): KatS3mg053_0286 (BCX02348.1, 139 aa)
- RplQ, Ribosomal protein L17 (COG0203): KatS3mg053_0306 (BCX02368.1, 124 aa)
- RplR, Ribosomal protein L18 (COG0256): KatS3mg053_0295 (BCX02357.1, 119 aa)
- RplS, Ribosomal protein L19 (COG0335): KatS3mg053_0310 (BCX02372.1, 137 aa)
- RplT, Ribosomal protein L20 (COG0292): KatS3mg053_1828 (BCX03890.1, 115 aa)
- RplU, Ribosomal protein L21 (COG0261): KatS3mg053_2442 (BCX04504.1, 102 aa)
- RplV, Ribosomal protein L22 (COG0091): KatS3mg053_0284 (BCX02346.1, 120 aa)
- RplW, Ribosomal protein L23 (COG0089): KatS3mg053_0281 (BCX02343.1, 106 aa)
- RplX, Ribosomal protein L24 (COG0198): KatS3mg053_0290 (BCX02352.1, 104 aa)
- RplY, Ribosomal protein L25 (general stress protein Ctc) (COG1825): KatS3mg053_3906 (BCX05968.1, 217 aa)
- RpmA, Ribosomal protein L27 (COG0211): KatS3mg053_2443 (BCX04505.1, 92 aa)
- RpmB, Ribosomal protein L28 (COG0227): KatS3mg053_1235 (BCX03297.1, 62 aa)
- RpmC, Ribosomal protein L29 (COG0255): KatS3mg053_0287 (BCX02349.1, 77 aa)
- RpmD, Ribosomal protein L30/L7E (COG1841): KatS3mg053_0297 (BCX02359.1, 66 aa)
- RpmE, Ribosomal protein L31 (COG0254): KatS3mg053_2444 (BCX04506.1, 108 aa)
- RpmF, Ribosomal protein L32 (COG0333): KatS3mg053_3256 (BCX05318.1, 67 aa)
- RpmG, Ribosomal protein L33 (COG0267): KatS3mg053_0892 (BCX02954.1, 55 aa)
- RpmH, Ribosomal protein L34 (COG0230): KatS3mg053_3985 (BCX06047.1, 73 aa)
- RpmI, Ribosomal protein L35 (COG0291): KatS3mg053_1829 (BCX03891.1, 69 aa)
Not found in this genome: RpmJ (COG0257)
